EMBL GEMs Arcanobacterium urinimassiliense Marseille P3248: Pyruvate metabolism
Organism: Arcanobacterium urinimassiliense Marseille P3248
3 reactions and 2 genes.
The model file names no subsystems; reactions are grouped by the subsystem or pathway that their identifiers have in BiGG, VMH, KEGG or MetaCyc, so a group may be only a fragment of its pathway.

1. Acetate kinase (ACKr), EC 2.7.2.15
   Acetate + ATP <=> Acetyl phosphate + ADP  (cytosol)
   Genes: WP_073996082.1

2. Phosphotransacetylase (PTAr), EC 2.3.1.8
   Acetyl-CoA + Phosphate <=> Acetyl phosphate + CoA  (cytosol)
   Genes: WP_084789831.1

3. Aldose reductase (acetol) (ALR3)
   Acetol + H+ + NADPH => (S)-Propane-1,2-diol + NADP+  (cytosol)